NAD(+) biosynthesis in Agromyces binzhouensis

Class: Cofactor biosynthesis. Proteins placed by automatic annotation (unreviewed entries).

Sub-pathway: nicotinate D-ribonucleotide from nicotinate
Step 1 of 1: nicotinate phosphoribosyltransferase (EC 6.3.4.21). Genes: ESO86_12530 (A0A4V1QRS7)
  5-phospho-alpha-D-ribose 1-diphosphate + nicotinate + ATP + H2O = nicotinate beta-D-ribonucleotide + ADP + phosphate + diphosphate [RHEA:36163]

Sub-pathway: deamido-NAD(+) from nicotinate D-ribonucleotide
Step 1 of 1: nicotinate-nucleotide adenylyltransferase (EC 2.7.7.18). Genes: nadD (ESO86_09995, A0A4V1QS32)
  nicotinate beta-D-ribonucleotide + ATP + H(+) = deamido-NAD(+) + diphosphate [RHEA:22860]

Sub-pathway: NAD(+) from deamido-NAD(+) (ammonia route)
Step 1 of 1: NAD(+) synthase (EC 6.3.1.5). Genes: nadE (ESO86_09860, A0A4Q2JLD9)
  deamido-NAD(+) + NH4(+) + ATP = AMP + diphosphate + NAD(+) + H(+) [RHEA:21188]

Sub-pathway: quinolinate from L-kynurenine
Step 2 of 3: kynureninase (EC 3.7.1.3). Genes: ESO86_08370 (A0A4Q2JJ37)
  L-kynurenine + H2O = anthranilate + L-alanine + H(+) [RHEA:16813]
  3-hydroxy-L-kynurenine + H2O = 3-hydroxyanthranilate + L-alanine + H(+) [RHEA:25143]
Step 2 of 3: kynureninase (EC 3.7.1.3). Genes: kynU (ESO86_12745, A0A4V1QRS3)
  3-hydroxy-L-kynurenine + H2O = 3-hydroxyanthranilate + L-alanine + H(+) [RHEA:25143]
  L-kynurenine + H2O = anthranilate + L-alanine + H(+) [RHEA:16813]
Step 3 of 3: 3-hydroxyanthranilate 3,4-dioxygenase (EC 1.13.11.6). Genes: nbaC (ESO86_12755, A0A4Q2JDV8)
  3-hydroxyanthranilate + O2 = (2Z,4Z)-2-amino-3-carboxymuconate 6-semialdehyde [RHEA:17953]

Sub-pathway: quinolinate from iminoaspartate
Step 1 of 1: quinolinate synthase (EC 2.5.1.72). Genes: nadA (ESO86_13700, A0A4Q2JGZ1)
  iminosuccinate + dihydroxyacetone phosphate = quinolinate + phosphate + 2 H2O + H(+) [RHEA:25888]

Not placed at a step:
Other members. Genes: nadC (ESO86_17070, A0A4Q2J8X2)
